# Novobiocin biosynthesis - Phototrophicus methaneseepsis
KEGG pathway pmet00401
Organism: Phototrophicus methaneseepsis (Prokaryotes > Bacteria > Chloroflexota > Phototrophicus)
Derived from the reference map by orthology, which does not show that the pathway is active here.
Class: Metabolism > Biosynthesis of other secondary metabolites

## Reactions
  L-Tyrosine <=> 3-(4-Hydroxyphenyl)pyruvate. L-Tyrosine + 2-Oxoglutarate <=> 3-(4-Hydroxyphenyl)pyruvate + L-Glutamate (R00734, EC 2.6.1.1). Catalysed by aspartate aminotransferase: G4Y79_13180.
  Novclobiocin 105 => Novclobiocin 104. Novclobiocin 105 + S-Adenosyl-L-methionine <=> Novclobiocin 104 + S-Adenosyl-L-homocysteine (R06774). Catalysed by demethyldecarbamoylnovobiocin O-methyltransferase: G4Y79_24100.
  Demethyldecarbamoylnovobiocin => Decarbamoylnovobiocin. Demethyldecarbamoylnovobiocin + S-Adenosyl-L-methionine <=> Decarbamoylnovobiocin + S-Adenosyl-L-homocysteine (R06771, EC 2.1.1.285). Catalysed by demethyldecarbamoylnovobiocin O-methyltransferase: G4Y79_24100.
  Prephenate => 3-(4-Hydroxyphenyl)pyruvate. Prephenate + NAD+ <=> 3-(4-Hydroxyphenyl)pyruvate + CO2 + NADH + H+ (R01728, EC 1.3.1.12). Catalysed by prephenate dehydrogenase: G4Y79_10875, G4Y79_18480.
  Coumermic acid + dTDP-5-dimethyl-L-lyxose => Coumermycin D. Coumermic acid + 2 dTDP-5-dimethyl-L-lyxose + 2 S-Adenosyl-L-methionine <=> Coumermycin D + 2 dTDP + 2 S-Adenosyl-L-homocysteine (R06767). Catalysed by demethyldecarbamoylnovobiocin O-methyltransferase: G4Y79_24100.
